Molybdopterin biosynthesis in Serpentinicella alkaliphila

Class: Cofactor biosynthesis. Proteins placed by automatic annotation (unreviewed entries).

Member: molybdopterin molybdotransferase (EC 2.10.1.1). Genes: EDD79_1001163 (A0A4R2TXV4), EDD79_1001162 (A0A4R2U2N6)
  adenylyl-molybdopterin + molybdate = Mo-molybdopterin + AMP + H(+) [RHEA:35047]
Member: GTP 3',8-cyclase (EC 4.1.99.22). Genes: moaA (EDD79_1001161, A0A4V2T576)
  GTP + AH2 + S-adenosyl-L-methionine = (8S)-3',8-cyclo-7,8-dihydroguanosine 5'-triphosphate + 5'-deoxyadenosine + L-methionine + A + H(+) [RHEA:49576]
Member: cyclic pyranopterin monophosphate synthase (EC 4.6.1.17). Genes: moaC (EDD79_101811, A0A4R2TG60), moaC (EDD79_1001160, A0A4R2UJT6)
  (8S)-3',8-cyclo-7,8-dihydroguanosine 5'-triphosphate = cyclic pyranopterin phosphate + diphosphate [RHEA:49580]
Other members. Genes: EDD79_1001158 (A0A4R2TVX2)
